Glutathione metabolism - Modestobacter italicus
KEGG pathway mmar00480
Organism: Modestobacter italicus (Prokaryotes > Bacteria > Actinomycetota > Modestobacter)
Projected from a reference pathway through KEGG orthologs, so not all of it need apply to this organism.
Class: Metabolism > Metabolism of other amino acids

Reactions
- L-Glutamate => gamma-L-Glutamyl-L-cysteine. ATP + L-Glutamate + L-Cysteine <=> ADP + Orthophosphate + gamma-L-Glutamyl-L-cysteine (R00894, EC 6.3.2.2). Catalysed by glutamate---cysteine ligase / carboxylate-amine ligase: MODMU_4782.
- 5-Oxoproline => L-Glutamate. ATP + 5-Oxoproline + 2 H2O <=> ADP + Orthophosphate + L-Glutamate (R00251, EC 3.5.2.9). Catalysed by 5-oxoprolinase (ATP-hydrolysing) subunit A: MODMU_2102.
- Glutathione => Glutathione disulfide. Hydrogen peroxide + 2 Glutathione <=> Glutathione disulfide + 2 H2O (R00274, EC 1.11.1.9). Catalysed by glutathione peroxidase: MODMU_5292.
- Glutathione => Cys-Gly + L-Glutamate. Glutathione + H2O <=> Cys-Gly + L-Glutamate (R00494, EC 3.4.19.13). Catalysed by gamma-glutamyltranspeptidase / glutathione hydrolase: MODMU_0081, MODMU_2407.
- Cys-Gly => Glycine + L-Cysteine. Cys-Gly + H2O <=> L-Cysteine + Glycine (R00899, EC 3.4.11.1, 3.4.11.2). Catalysed by leucyl aminopeptidase: MODMU_1163, pepA (MODMU_3547); aminopeptidase N: pepN (MODMU_1553).
- Glutathione + L-Amino acid => (5-L-Glutamyl)-L-amino acid + Cys-Gly. Glutathione + L-Amino acid <=> Cys-Gly + (5-L-Glutamyl)-L-amino acid (R01262, EC 2.3.2.2). Catalysed by gamma-glutamyltranspeptidase / glutathione hydrolase: MODMU_0081, MODMU_2407.
- R-S-Glutathione => R-S-Cysteinylglycine + L-Glutamate. R-S-Glutathione + H2O <=> R-S-Cysteinylglycine + L-Glutamate (R03916, EC 2.3.2.2). Catalysed by gamma-glutamyltranspeptidase / glutathione hydrolase: MODMU_0081, MODMU_2407.
- R-S-Cysteinylglycine => S-Substituted L-cysteine + Glycine. R-S-Cysteinylglycine + H2O <=> S-Substituted L-cysteine + Glycine (R04951, EC 3.4.11.1, 3.4.11.2). Catalysed by leucyl aminopeptidase: MODMU_1163, pepA; aminopeptidase N: pepN.
- NADP+ => NADPH. Isocitrate + NADP+ <=> 2-Oxoglutarate + CO2 + NADPH + H+ (R00267, EC 1.1.1.42). Catalysed by isocitrate dehydrogenase: icd (MODMU_4824).
- NADP+ => NADPH. 6-Phospho-D-gluconate + NADP+ <=> D-Ribulose 5-phosphate + CO2 + NADPH + H+ (R01528, EC 1.1.1.44). Catalysed by 6-phosphogluconate dehydrogenase: gndA (MODMU_0004), gnd (MODMU_1399).
- NADP+ => NADPH. beta-D-Glucose 6-phosphate + NADP+ <=> D-Glucono-1,5-lactone 6-phosphate + NADPH + H+ (R02736, EC 1.1.1.363, 1.1.1.49). Catalysed by glucose-6-phosphate 1-dehydrogenase: MODMU_0821, MODMU_2252, MODMU_3035, zwf (MODMU_3621).

Compounds on the reference map, across all species
NADPH; NADP+; Acetyl-CoA; L-Glutamate; Glycine; Glutathione; Ascorbate; L-Ornithine; L-Cysteine; Glutathione disulfide; Putrescine; L-Amino acid; Spermidine; gamma-L-Glutamyl-L-cysteine; Spermine; RX; Cys-Gly; Cadaverine; 5-Oxoproline; Trypanothione; R-S-Glutathione; Trypanothione disulfide; Bis-gamma-glutamylcystine; (5-L-Glutamyl)-L-amino acid; Dehydroascorbate; S-Substituted L-cysteine; S-Substituted N-acetyl-L-cysteine; R-S-Cysteinylglycine; Glutathionylspermidine; Glutathionylspermine; Bis(glutathionyl)spermine; Bis(glutathionyl)spermine disulfide; Aminopropylcadaverine; Glutathionylaminopropylcadaverine; Homotrypanothione; Homotrypanothione disulfide; Tryparedoxin; Tryparedoxin disulfide

Related pathways
- Arginine biosynthesis; Alanine, aspartate and glutamate metabolism; Cysteine and methionine metabolism; Taurine and hypotaurine metabolism; Cyanoamino acid metabolism
